EMBL GEMs Microterricola viridarii ERGS5 02: Membrane Lipid Metabolism
Organism: Microterricola viridarii ERGS5 02
47 reactions and 17 genes.
The model file names no subsystems; reactions are grouped by the subsystem or pathway that their identifiers have in BiGG, VMH, KEGG or MetaCyc, so a group may be only a fragment of its pathway.

1. Acyl-CoA dehydrogenase (butanoyl-CoA), EC 1.3.99.3
   Butanoyl-CoA + FAD <=> Crotonoyl-CoA + FADH2  (cytosol)
   Genes: WP_067230181.1

2. 3-hydroxyacyl-CoA dehydratase (3-hydroxybutanoyl-CoA), EC 4.2.1.55
   (S)-3-Hydroxybutanoyl-CoA <=> Crotonoyl-CoA + H2O  (cytosol)
   Genes: WP_067226381.1 or WP_067226401.1 or WP_067227006.1 or WP_067230175.1

3. Acyl-CoA dehydrogenase (hexanoyl-CoA), EC 1.3.99.3
   FAD + Hexanoyl-CoA (n-C6:0CoA) <=> FADH2 + Trans-Hex-2-enoyl-CoA  (cytosol)
   Genes: WP_067230181.1

4. 3-hydroxyacyl-CoA dehydratase (3-hydroxyhexanoyl-CoA), EC 4.2.1.74
   (S)-3-Hydroxyhexanoyl-CoA <=> H2O + Trans-Hex-2-enoyl-CoA  (cytosol)
   Genes: WP_067226381.1 or WP_067226401.1 or WP_067227006.1 or WP_067230175.1

5. Acyl-CoA dehydrogenase (octanoyl-CoA), EC 1.3.99.3
   FAD + Octanoyl-CoA (n-C8:0CoA) <=> FADH2 + Trans-Oct-2-enoyl-CoA  (cytosol)

6. 3-hydroxyacyl-CoA dehydratase (3-hydroxyoctanoyl-CoA), EC 4.2.1.74
   (S)-3-Hydroxyoctanoyl-CoA <=> H2O + Trans-Oct-2-enoyl-CoA  (cytosol)
   Genes: WP_067226381.1 or WP_067226401.1 or WP_067227006.1 or WP_067230175.1

7. Acyl-CoA dehydrogenase (dodecanoyl-CoA), EC 1.3.99.3
   Dodecanoyl-CoA (n-C12:0CoA) + FAD => Trans-Dodec-2-enoyl-CoA + FADH2  (cytosol)

8. 3-hydroxyacyl-CoA dehydratase (3-hydroxydodecanoyl-CoA), EC 4.2.1.74
   (S)-3-Hydroxydodecanoyl-CoA <=> Trans-Dodec-2-enoyl-CoA + H2O  (cytosol)
   Genes: WP_067226381.1 or WP_067226401.1 or WP_067227006.1 or WP_067230175.1

9. 3-cis-2-trans-enoyl-CoA isomerase, EC 5.3.3.8
   Tetradecenoyl-CoA (n-C14:1CoA) <=> Trans-Tetradec-2-enoyl-CoA  (cytosol)
   Genes: WP_067226381.1 or WP_067226401.1 or WP_067227006.1

10. 3-hydroxyacyl-CoA dehydratase (3-hydroxytetradecanoyl-CoA), EC 4.2.1.74
   (S)-3-Hydroxytetradecanoyl-CoA <=> H2O + Trans-Tetradec-2-enoyl-CoA  (cytosol)
   Genes: WP_067226381.1 or WP_067226401.1 or WP_067227006.1 or WP_067230175.1

11. 3-cis-2-trans-enoyl-CoA isomerase, EC 5.3.3.8
   Hexadecenoyl-CoA (n-C16:1CoA) <=> Trans-Hexadec-2-enoyl-CoA  (cytosol)
   Genes: WP_067226381.1 or WP_067226401.1 or WP_067227006.1

12. 3-hydroxyacyl-CoA dehydratase (3-hydroxyhexadecanoyl-CoA), EC 4.2.1.74
   (S)-3-Hydroxyhexadecanoyl-CoA <=> H2O + Trans-Hexadec-2-enoyl-CoA  (cytosol)
   Genes: WP_067226381.1 or WP_067226401.1 or WP_067227006.1 or WP_067230175.1

13. 3-cis-2-trans-enoyl-CoA isomerase, EC 5.3.3.8
   Octadecenoyl-CoA (n-C18:1CoA) <=> Trans-Octadec-2-enoyl-CoA  (cytosol)
   Genes: WP_067226381.1 or WP_067226401.1 or WP_067227006.1

14. 3-hydroxyacyl-CoA dehydratase (3-hydroxyoctadecanoyl-CoA), EC 4.2.1.134
   (S)-3-Hydroxyoctadecanoyl-CoA <=> H2O + Trans-Octadec-2-enoyl-CoA  (cytosol)
   Genes: WP_067226381.1 or WP_067226401.1 or WP_067227006.1

15. Acetyl-CoA C-acetyltransferase, EC 2.3.1.9
   2 Acetyl-CoA <=> Acetoacetyl-CoA + CoA  (cytosol)
   Genes: WP_067226404.1 or WP_067226767.1 or WP_067227007.1 or WP_067228118.1 or WP_067230161.1

16. 3-hydroxyacyl-CoA dehydrogenase (acetoacetyl-CoA), EC 1.1.1.35
   Acetoacetyl-CoA + H+ + NADH <=> (S)-3-Hydroxybutanoyl-CoA + NAD+  (cytosol)
   Genes: WP_067226398.1 or WP_067227006.1

17. 3-hydroxyacyl-CoA dehydrogenase (acetoacetyl-CoA), EC 1.1.1.35
   (S)-3-Hydroxybutanoyl-CoA + NAD+ => Acetoacetyl-CoA + H+ + NADH  (cytosol)
   Genes: WP_067227006.1 or WP_067228929.1

18. 3-ketoacyl-CoA thiolase, EC 2.3.1.9
   Acetoacetyl-CoA + CoA => 2 Acetyl-CoA  (cytosol)
   Genes: WP_067227007.1

19. Acetyl-CoA C-acyltransferase (butanoyl-CoA) (r), EC 2.3.1.9
   Acetyl-CoA + Butanoyl-CoA <=> 3-Oxohexanoyl-CoA + CoA  (cytosol)
   Genes: WP_067226767.1 or WP_067227007.1 or WP_067230161.1

20. 3-hydroxyacyl-CoA dehydrogenase (3-oxohexanoyl-CoA), EC 1.1.1.35
   3-Oxohexanoyl-CoA + H+ + NADH <=> (S)-3-Hydroxyhexanoyl-CoA + NAD+  (cytosol)
   Genes: WP_067226398.1 or WP_067227006.1

21. 3-hydroxyacyl-CoA dehydrogenase (3-oxohexanoyl-CoA), EC 1.1.1.35
   (S)-3-Hydroxyhexanoyl-CoA + NAD+ => 3-Oxohexanoyl-CoA + H+ + NADH  (cytosol)
   Genes: WP_067227006.1 or WP_067228929.1

22. Acetyl-CoA C-acyltransferase (hexanoyl-CoA) (r), EC 2.3.1.9
   Acetyl-CoA + Hexanoyl-CoA (n-C6:0CoA) <=> 3-Oxooctanoyl-CoA + CoA  (cytosol)
   Genes: WP_067226767.1 or WP_067227007.1 or WP_067230161.1

23. 3-hydroxyacyl-CoA dehydrogenase (3-oxooctanoyl-CoA), EC 1.1.1.35
   3-Oxooctanoyl-CoA + H+ + NADH <=> (S)-3-Hydroxyoctanoyl-CoA + NAD+  (cytosol)
   Genes: WP_067226398.1 or WP_067227006.1

24. 3-hydroxyacyl-CoA dehydrogenase (3-oxooctanoyl-CoA), EC 1.1.1.35
   (S)-3-Hydroxyoctanoyl-CoA + NAD+ => 3-Oxooctanoyl-CoA + H+ + NADH  (cytosol)
   Genes: WP_067227006.1 or WP_067228929.1

25. Acetyl-CoA C-acyltransferase (octanoyl-CoA) (r), EC 2.3.1.9
   Acetyl-CoA + Octanoyl-CoA (n-C8:0CoA) <=> 3-Oxodecanoyl-CoA + CoA  (cytosol)
   Genes: WP_067226767.1 or WP_067227007.1 or WP_067230161.1

26. 3-hydroxyacyl-CoA dehydrogenase (3-oxodecanoyl-CoA), EC 1.1.1.35
   3-Oxodecanoyl-CoA + H+ + NADH <=> (S)-3-Hydroxydecanoyl-CoA + NAD+  (cytosol)
   Genes: WP_067226398.1 or WP_067227006.1

27. 3-hydroxyacyl-CoA dehydratase (3-hydroxydecanoyl-CoA), EC 4.2.1.74
   (S)-3-Hydroxydecanoyl-CoA <=> Trans-Dec-2-enoyl-CoA + H2O  (cytosol)
   Genes: WP_067226381.1 or WP_067226401.1 or WP_067227006.1 or WP_067230175.1

28. 3-hydroxyacyl-CoA dehydrogenase (3-oxodecanoyl-CoA), EC 1.1.1.35
   (S)-3-Hydroxydecanoyl-CoA + NAD+ => 3-Oxodecanoyl-CoA + H+ + NADH  (cytosol)
   Genes: WP_067227006.1 or WP_067228929.1

29. Acetyl-CoA C-acyltransferase (dodecanoyl-CoA) (r), EC 2.3.1.9
   Acetyl-CoA + Dodecanoyl-CoA (n-C12:0CoA) <=> 3-Oxotetradecanoyl-CoA + CoA  (cytosol)
   Genes: WP_067226767.1 or WP_067227007.1 or WP_067230161.1

30. 3-hydroxyacyl-CoA dehydrogenase (3-oxotetradecanoyl-CoA), EC 1.1.1.35
   3-Oxotetradecanoyl-CoA + H+ + NADH <=> (S)-3-Hydroxytetradecanoyl-CoA + NAD+  (cytosol)
   Genes: WP_067226398.1 or WP_067227006.1

31. 3-hydroxyacyl-CoA dehydrogenase (3-oxotetradecanoyl-CoA), EC 1.1.1.35
   (S)-3-Hydroxytetradecanoyl-CoA + NAD+ => 3-Oxotetradecanoyl-CoA + H+ + NADH  (cytosol)
   Genes: WP_067227006.1 or WP_067228929.1

32. Acetyl-CoA C-acyltransferase (tetradecanoyl-CoA) (r), EC 2.3.1.9
   Acetyl-CoA + Tetradecanoyl-CoA (n-C14:0CoA) <=> 3-Oxohexadecanoyl-CoA + CoA  (cytosol)
   Genes: WP_067226767.1 or WP_067227007.1 or WP_067230161.1

33. 3-hydroxyacyl-CoA dehydrogenase (3-oxohexadecanoyl-CoA), EC 1.1.1.35
   3-Oxohexadecanoyl-CoA + H+ + NADH <=> (S)-3-Hydroxyhexadecanoyl-CoA + NAD+  (cytosol)
   Genes: WP_067226398.1 or WP_067227006.1

34. 3-hydroxyacyl-CoA dehydrogenase (3-oxohexadecanoyl-CoA), EC 1.1.1.35
   (S)-3-Hydroxyhexadecanoyl-CoA + NAD+ => 3-Oxohexadecanoyl-CoA + H+ + NADH  (cytosol)
   Genes: WP_067227006.1 or WP_067228929.1

35. Acetyl-CoA acyltransferase (hexadecanoyl-CoA), (r)
   3-Oxooctadecanoyl-CoA + CoA <=> Acetyl-CoA + Palmitoyl-CoA (n-C16:0CoA)  (cytosol)
   Genes: WP_067227007.1 or WP_067230161.1

36. Acetyl-CoA carboxylase, EC 6.4.1.2
   Acetyl-CoA + ATP + Bicarbonate => ADP + H+ + Malonyl-CoA + Phosphate  (cytosol)
   Genes: WP_067225505.1 and WP_067226007.1

37. Malonyl-CoA-ACP transacylase, EC 2.3.1.86
   Acyl carrier protein + Malonyl-CoA <=> CoA + Malonyl-[acyl-carrier protein]  (cytosol)
   Genes: WP_067227275.1

38. Beta-ketoacyl-ACP synthase, EC 2.3.1.86
   Acetyl-ACP + H+ + Malonyl-[acyl-carrier protein] => Acyl carrier protein + Acetoacetyl-ACP + CO2  (cytosol)
   Genes: WP_067227277.1

39. Acetyl-CoA ACP transacylase, EC 2.3.1.86
   Acyl carrier protein + Acetyl-CoA <=> Acetyl-ACP + CoA  (cytosol)
   Genes: WP_067227277.1

40. Beta-ketoacyl-ACP synthase (2), EC 2.3.1.180
   Acetyl-CoA + H+ + Malonyl-[acyl-carrier protein] => Acetoacetyl-ACP + CO2 + CoA  (cytosol)
   Genes: WP_067227277.1

41. 3-hydroxy-myristoyl-ACP synthesis
   Dodecanoyl-ACP (n-C12:0ACP) + 2 H+ + Malonyl-[acyl-carrier protein] + NADPH => (R)-3-Hydroxytetradecanoyl-[acyl-carrier protein] + Acyl carrier protein + CO2 + NADP+  (cytosol)
   Genes: WP_067227277.1 and WP_067228970.1

42. Malonyl-ACP decarboxylase, EC 4.1.1.87
   H+ + Malonyl-[acyl-carrier protein] => Acetyl-ACP + CO2  (cytosol)
   Genes: WP_067227277.1

43. Acetyl-CoA C-acyltransferase (decanoyl-CoA) (r), EC 2.3.1.9
   3-Oxododecanoyl-CoA + CoA => Acetyl-CoA + Decanoyl-CoA (n-C10:0CoA)  (cytosol)
   Genes: WP_067226767.1 or WP_067227007.1 or WP_067230161.1

44. 3-hydroxyacyl-CoA dehydrogenase (3-oxododecanoyl-CoA), EC 1.1.1.35
   3-Oxododecanoyl-CoA + H+ + NADH <=> (S)-3-Hydroxydodecanoyl-CoA + NAD+  (cytosol)
   Genes: WP_067226398.1 or WP_067227006.1

45. 3-hydroxyacyl-CoA dehydrogenase (3-oxododecanoyl-CoA), EC 1.1.1.35
   (S)-3-Hydroxydodecanoyl-CoA + NAD+ => 3-Oxododecanoyl-CoA + H+ + NADH  (cytosol)
   Genes: WP_067227006.1 or WP_067228929.1

46. 3-hydroxyacyl-CoA dehydrogenase (3-oxooctadecanoyl-CoA), peroxisomal, EC 1.1.1.35
   3-Oxooctadecanoyl-CoA + H+ + NADH <=> (S)-3-Hydroxyoctadecanoyl-CoA + NAD+  (cytosol)
   Genes: WP_067226398.1 or WP_067227006.1

47. 3-hydroxyacyl-CoA dehydrogenase (3-oxooctadecanoyl-CoA), EC 1.1.1.35
   (S)-3-Hydroxyoctadecanoyl-CoA + NAD+ => 3-Oxooctadecanoyl-CoA + H+ + NADH  (cytosol)
   Genes: WP_067227006.1

Genes: WP_067226404.1, WP_067226767.1, WP_067227007.1, WP_067228118.1, WP_067230161.1, WP_067225505.1, WP_067226007.1, WP_067230181.1, WP_067227277.1, WP_067226381.1, WP_067226401.1, WP_067227006.1, WP_067230175.1, WP_067226398.1, WP_067228929.1, WP_067228970.1, WP_067227275.1